Organism: Eucalyptus grandis
Source: MapMan bin assignment (PLAZA 5.0)

Genes assigned to this bin (7):
Eucgr.F02214 Eucgr.L03695 LOC104418420 LOC104419813 LOC104423240 LOC104447805 LOC104449232

MapMan bin: Secondary metabolism > terpenoids > cycloartenol biosynthesis > squalene epoxidase
Identifier: 9.1.5.2
Parent bin: Secondary metabolism > terpenoids > cycloartenol biosynthesis
